Amino acid metabolism > degradation > aromatic amino acid > tyrosine > tyrosine aminotransferase (TAT)
Digitaria exilis, MapMan bin assignment (PLAZA 5.0)

Identifier: 4.2.8.4.1
Parent bin: Amino acid metabolism > degradation > aromatic amino acid > tyrosine

Genes assigned to this bin (19):
Dexi1A01G0013040, Dexi8B01G0014810, Dexi8B01G0011200, Dexi8B01G0011100, Dexi1B01G0012270, Dexi1B01G0012280, Dexi3A01G0024290, Dexi8A01G0012390, Dexi4A01G0012600, Dexi1B01G0012370, Dexi8A01G0012370, Dexi8A01G0012540, Dexi8A01G0012270, Dexi4B01G0012690, Dexi3B01G0024940, Dexi8B01G0011190, Dexi1B01G0012290, Dexi8A01G0016530, Dexi1A01G0012970
